Cell division > plastid division > contractile complex > assembly regulator (ARC6)
Cucumis sativus, MapMan bin assignment (MapMan store resource 536)

Identifier: 13.5.1.2
Parent bin: Cell division > plastid division > contractile complex

Genes assigned to this bin (1):
- csav3_2g029290
